Organism: Sus scrofa
Source: Rat Genome Database Pathway Ontology annotations
Evidence codes: ISO sequence orthology

Genes annotated directly (3):
- TOMM40 (translocase of outer mitochondrial membrane 40): ISO PMID:25633533
- CHCHD4 (coiled-coil-helix-coiled-coil-helix domain containing 4): ISO PMID:26214018
- GFER (growth factor, augmenter of liver regeneration): ISO PMID:26214018

Pathway: intermembrane space assembly pathway of mitochondrial protein import
The mitochondrial intermembrane space assembly pathway (MIA) delivers the resident proteins of this mitochondrial localization.
Identifier: PW:0002139
Parent terms: is a mitochondrial protein import pathway
